Solute transport > carrier-mediated transport > CDF superfamily > CaCA family
Pisum sativum, MapMan bin assignment (PLAZA 5.0)

Identifier: 24.2.9.1
Parent bin: Solute transport > carrier-mediated transport > CDF superfamily
Child terms with annotated genes: Solute transport > carrier-mediated transport > CDF superfamily > CaCA family > cation antiporter (CAX) (8); Solute transport > carrier-mediated transport > CDF superfamily > CaCA family > cation:calcium cation exchanger (CCX) (4); Solute transport > carrier-mediated transport > CDF superfamily > CaCA family > magnesium cation:proton antiporter (MHX) (1); Solute transport > carrier-mediated transport > CDF superfamily > CaCA family > cation exchanger (NCL/EF-CAX) (5)

Solute transport > carrier-mediated transport > CDF superfamily > CaCA family > cation antiporter (CAX) (8):
Psat2g058640, Psat2g093080, Psat3g128600, Psat3g128640, Psat4g113680, Psat5g110640, Psat5g301120, Psat5g307200

Solute transport > carrier-mediated transport > CDF superfamily > CaCA family > cation:calcium cation exchanger (CCX) (4):
- Psat4g168400
- Psat3g086600
- Psat3g010440
- Psat1g089600

Solute transport > carrier-mediated transport > CDF superfamily > CaCA family > magnesium cation:proton antiporter (MHX) (1):
Psat6g165240

Solute transport > carrier-mediated transport > CDF superfamily > CaCA family > cation exchanger (NCL/EF-CAX) (5):
Psat3g066960, Psat4g041320, Psat5g029960, Psat5g240640, Psat5g240920
